Organism: Zea mays NC350
Source: MaizeGDB_E2P2_NC350 E2P2 pathway table (computationally predicted pathway/genome database)

Reaction steps:
1. 2 coniferyl alcohol + hydrogen peroxide => 2 coniferyl alcohol radical + 2 H2O (EC 1.11.1.7)
   enzyme: peroxidase, encoded by Zm00036ab001720, Zm00036ab002800, Zm00036ab004610, Zm00036ab010460, Zm00036ab010470, Zm00036ab010480, Zm00036ab010670, Zm00036ab018520, Zm00036ab018530, Zm00036ab018540, Zm00036ab018550, Zm00036ab018560, Zm00036ab021180, Zm00036ab022400, Zm00036ab024420, Zm00036ab025810, Zm00036ab025960, Zm00036ab037600, Zm00036ab043570, Zm00036ab044600, Zm00036ab044610, Zm00036ab048770, Zm00036ab060060, Zm00036ab060070, Zm00036ab069930, Zm00036ab070280, Zm00036ab078430, Zm00036ab078440, Zm00036ab078460, Zm00036ab078470, Zm00036ab082800, Zm00036ab085600, Zm00036ab091930, Zm00036ab098640, Zm00036ab105580, Zm00036ab113280, Zm00036ab113300, Zm00036ab113310, Zm00036ab114590, Zm00036ab121140, Zm00036ab132040, Zm00036ab132310, Zm00036ab133660, Zm00036ab133670, Zm00036ab133700, Zm00036ab134780, Zm00036ab134820, Zm00036ab142700, Zm00036ab144260, Zm00036ab144270, Zm00036ab155030, Zm00036ab161620, Zm00036ab173830, Zm00036ab186440, Zm00036ab200290, Zm00036ab200740, Zm00036ab200750, Zm00036ab210450, Zm00036ab213140, Zm00036ab219850, Zm00036ab228010, Zm00036ab229880, Zm00036ab230800, Zm00036ab231900, Zm00036ab231950, Zm00036ab231960, Zm00036ab231980, Zm00036ab240030, Zm00036ab244640, Zm00036ab244650, Zm00036ab244680, Zm00036ab244690, Zm00036ab246690, Zm00036ab257310, Zm00036ab260340, Zm00036ab267190, Zm00036ab273260, Zm00036ab284940, Zm00036ab289590, Zm00036ab290020, Zm00036ab291030, Zm00036ab291050, Zm00036ab300910, Zm00036ab300920, Zm00036ab307380, Zm00036ab307390, Zm00036ab307400, Zm00036ab307410, Zm00036ab314600, Zm00036ab323140, Zm00036ab325540, Zm00036ab325550, Zm00036ab325620, Zm00036ab331810, Zm00036ab335970, Zm00036ab339070, Zm00036ab339080, Zm00036ab339090, Zm00036ab339120, Zm00036ab339130, Zm00036ab339140, Zm00036ab340690, Zm00036ab340700, Zm00036ab340710, Zm00036ab340720, Zm00036ab340740, Zm00036ab342390, Zm00036ab343250, Zm00036ab343530, Zm00036ab343540, Zm00036ab348640, Zm00036ab350750, Zm00036ab350760, Zm00036ab352420, Zm00036ab359660, Zm00036ab361250, Zm00036ab365850, Zm00036ab365860, Zm00036ab367400, Zm00036ab392170, Zm00036ab392180, Zm00036ab393460, Zm00036ab394540, Zm00036ab394560, Zm00036ab394570, Zm00036ab394580, Zm00036ab401200, Zm00036ab401220, Zm00036ab404230, Zm00036ab405700, Zm00036ab410060, Zm00036ab414490, Zm00036ab420900, Zm00036ab422990, Zm00036ab424650, Zm00036ab429890, Zm00036ab429900, Zm00036ab429910, Zm00036ab429930, Zm00036ab429980, Zm00036ab430000, Zm00036ab430010, Zm00036ab430020, Zm00036ab433440, Zm00036ab435070, Zm00036ab435080, Zm00036ab438440, Zm00036ab443740, Zm00036ab443750, Zm00036ab447580, Zm00036ab447590
2. 4 coniferyl alcohol + dioxygen => 4 coniferyl alcohol radical + 2 H2O (EC 1.10.3.2)
   enzyme: laccase, encoded by Zm00036ab012710, Zm00036ab014350, Zm00036ab021040, Zm00036ab117450, Zm00036ab117460, Zm00036ab118220, Zm00036ab130970, Zm00036ab151740, Zm00036ab151750, Zm00036ab152130, Zm00036ab152160, Zm00036ab152190, Zm00036ab153040, Zm00036ab169850, Zm00036ab169920, Zm00036ab170840, Zm00036ab174030, Zm00036ab200000, Zm00036ab200640, Zm00036ab261170, Zm00036ab298750, Zm00036ab307230, Zm00036ab320710, Zm00036ab321530, Zm00036ab321540, Zm00036ab349260, Zm00036ab363250, Zm00036ab378860, Zm00036ab379500, Zm00036ab420800, Zm00036ab441730, Zm00036ab451940, Zm00036ab452020
3. 2 coniferyl alcohol radical => (+)-pinoresinol (EC 1.10.3.-)
   no enzyme is linked to this step in the database
   follows step 1
4. H+ + (+)-pinoresinol + NADPH => (+)-lariciresinol + NADP+ (EC 1.23.1.1)
   enzyme: (+)-pinoresinol reductase, encoded by Zm00036ab141990, Zm00036ab178490, Zm00036ab285400, Zm00036ab329750, Zm00036ab424320
5. (+)-lariciresinol + NADPH + H+ => (-)-secoisolariciresinol + NADP+ (EC 1.23.1.2)
   enzyme: (+)-lariciresinol reductase, encoded by Zm00036ab178490, Zm00036ab285400, Zm00036ab329750
6. (-)-secoisolariciresinol + NAD+ => H+ + (3R,4R)-3,4-bis(4-hydroxy-3-methoxybenzyl)tetrahydro-2-furanol + NADH (EC 1.1.1)
   no enzyme is linked to this step in the database
7. (3R,4R)-3,4-bis(4-hydroxy-3-methoxybenzyl)tetrahydro-2-furanol + NAD+ => H+ + (-)-matairesinol + NADH (EC 1.1.1.-)
   no enzyme is linked to this step in the database
8. 2 coniferyl alcohol radical => (-)-pinoresinol
   no enzyme is linked to this step in the database
   follows step 2, 1
9. (-)-pinoresinol + NADPH + H+ => (-)-lariciresinol + NADP+ (EC 1.23.1.3)
   enzyme: (-)-pinoresinol reductase, encoded by Zm00036ab424320
10. (-)-lariciresinol + NADPH + H+ => (+)-secoisolariciresinol + NADP+ (EC 1.23.1.4)
   enzyme: (-)-lariciresinol reductase, encoded by Zm00036ab141990

Genes (189): Zm00036ab001720, Zm00036ab002800, Zm00036ab004610, Zm00036ab010460, Zm00036ab010470, Zm00036ab010480, Zm00036ab010670, Zm00036ab018520, Zm00036ab018530, Zm00036ab018540, Zm00036ab018550, Zm00036ab018560, Zm00036ab021180, Zm00036ab022400, Zm00036ab024420, Zm00036ab025810, Zm00036ab025960, Zm00036ab037600, Zm00036ab043570, Zm00036ab044600, Zm00036ab044610, Zm00036ab048770, Zm00036ab060060, Zm00036ab060070, Zm00036ab069930, Zm00036ab070280, Zm00036ab078430, Zm00036ab078440, Zm00036ab078460, Zm00036ab078470, Zm00036ab082800, Zm00036ab085600, Zm00036ab091930, Zm00036ab098640, Zm00036ab105580, Zm00036ab113280, Zm00036ab113300, Zm00036ab113310, Zm00036ab114590, Zm00036ab121140, Zm00036ab132040, Zm00036ab132310, Zm00036ab133660, Zm00036ab133670, Zm00036ab133700, Zm00036ab134780, Zm00036ab134820, Zm00036ab142700, Zm00036ab144260, Zm00036ab144270, Zm00036ab155030, Zm00036ab161620, Zm00036ab173830, Zm00036ab186440, Zm00036ab200290, Zm00036ab200740, Zm00036ab200750, Zm00036ab210450, Zm00036ab213140, Zm00036ab219850, Zm00036ab228010, Zm00036ab229880, Zm00036ab230800, Zm00036ab231900, Zm00036ab231950, Zm00036ab231960, Zm00036ab231980, Zm00036ab240030, Zm00036ab244640, Zm00036ab244650, Zm00036ab244680, Zm00036ab244690, Zm00036ab246690, Zm00036ab257310, Zm00036ab260340, Zm00036ab267190, Zm00036ab273260, Zm00036ab284940, Zm00036ab289590, Zm00036ab290020, Zm00036ab291030, Zm00036ab291050, Zm00036ab300910, Zm00036ab300920, Zm00036ab307380, Zm00036ab307390, Zm00036ab307400, Zm00036ab307410, Zm00036ab314600, Zm00036ab323140, Zm00036ab325540, Zm00036ab325550, Zm00036ab325620, Zm00036ab331810, Zm00036ab335970, Zm00036ab339070, Zm00036ab339080, Zm00036ab339090, Zm00036ab339120, Zm00036ab339130, Zm00036ab339140, Zm00036ab340690, Zm00036ab340700, Zm00036ab340710, Zm00036ab340720, Zm00036ab340740, Zm00036ab342390, Zm00036ab343250, Zm00036ab343530, Zm00036ab343540, Zm00036ab348640, Zm00036ab350750, Zm00036ab350760, Zm00036ab352420, Zm00036ab359660, Zm00036ab361250, Zm00036ab365850, Zm00036ab365860, Zm00036ab367400, Zm00036ab392170, Zm00036ab392180, Zm00036ab393460, Zm00036ab394540, Zm00036ab394560, Zm00036ab394570, Zm00036ab394580, Zm00036ab401200, Zm00036ab401220, Zm00036ab404230, Zm00036ab405700, Zm00036ab410060, Zm00036ab414490, Zm00036ab420900, Zm00036ab422990, Zm00036ab424650, Zm00036ab429890, Zm00036ab429900, Zm00036ab429910, Zm00036ab429930, Zm00036ab429980, Zm00036ab430000, Zm00036ab430010, Zm00036ab430020, Zm00036ab433440, Zm00036ab435070, Zm00036ab435080, Zm00036ab438440, Zm00036ab443740, Zm00036ab443750, Zm00036ab447580, Zm00036ab447590, Zm00036ab012710, Zm00036ab014350, Zm00036ab021040, Zm00036ab117450, Zm00036ab117460, Zm00036ab118220, Zm00036ab130970, Zm00036ab151740, Zm00036ab151750, Zm00036ab152130, Zm00036ab152160, Zm00036ab152190, Zm00036ab153040, Zm00036ab169850, Zm00036ab169920, Zm00036ab170840, Zm00036ab174030, Zm00036ab200000, Zm00036ab200640, Zm00036ab261170, Zm00036ab298750, Zm00036ab307230, Zm00036ab320710, Zm00036ab321530, Zm00036ab321540, Zm00036ab349260, Zm00036ab363250, Zm00036ab378860, Zm00036ab379500, Zm00036ab420800, Zm00036ab441730, Zm00036ab451940, Zm00036ab452020, Zm00036ab141990, Zm00036ab178490, Zm00036ab285400, Zm00036ab329750, Zm00036ab424320

This is the pathway matairesinol biosynthesis

Identifier: PWY-5466
Pathway class: Lignan Biosynthesis
Linked pathways: (+)-pinoresinol -> sesamin biosynthesis; coniferyl alcohol -> phenylpropanoid biosynthesis
Evidence in the reference record: computational

Summary (from the reference record of this pathway):
General background: Lignans are a group of dimeric and/or oligomeric plant natural compounds of phenylpropanoid origin. They represent a structurally highly diverse compound class that is characterized by a 8,8'-linkage found in the C6-C3 dimers of coniferyl alcohol or other cinnamoyl alcohols although other interunit linkages (e.g. 8-5', 8-O-4) may also occur. Lignans and lignins are biosynthesized in two major branches which descend from the phenylpropanoid pathway. During the conquest of land this pathway has been substantially advanced with consequences for derivative biosyntheses such as for lignins/lignans, hydrolyzable and condensed tannins and flavonoids. Lignans are widespread among the plant kingdom but have not been found in aquatic plants such as algae indicating their crucial contribution to adaptation and fitness of terrestrial plants [PMID 11423139]. The structural biopolymers lignins and lignans accomplish different tasks in plants, lignins are involved in structural support and lignans have been attributed to protection and defense as their primary physiological functions. Taken together lignins and lignans count for about 30% of carbon in vascular plants. Beside their recognized functions as defense compounds in plants some lignans have attracted the attention of scientists because of their application in medicine and human health. Lignans possess most effective health protective and curative properties and have been employed as antioxidants [PMID 14995053], anti-carcinogenic agents [PMID 10800470] [PMID 16311631] and phytoestrogens [PMID 15377220]. Lignans can be subdivided into several structural subfamilies. The matairesinol pathway is an excellent example for a pathway that not only contains several types of lignans but also gives rise to other lignan subfamilies. (+)-pinoresinol (a furofuran) is sequentially converted to (+)-lariciresinol (a benzylaryltetrahydrofuran), (-)-secoisolariciresinol (a dibenzylbutane) and (-)-matairesinol (a dibenzylbutyrolactone) which is an intermediate in the biosynthetic route towards podophyllotoxin (an aryltetrahydronaphthalene) (compare 6-methoxypodophyllotoxin biosynthesis). About the pathway: Most lignans are optically active which results from the stereo-specific linkage that builds the various dimers. The unique protein that mediates the regio- and stereospecificity of bimolecular phenoxy radical coupling to generate oligomeric lignans and polymeric lignins has been identified and characterized [PMID 8994027]. It could be demonstrated that this protein forms a multigene family in plants [PMID 12359517] which are not limited to the formation of lignans but has been found to be involved in other biosyntheses of various phenolics employing corresponding radicals. The protein named 'dirigent protein' (DP) does not express any catalytic activity and serves only to bind and orientate the coniferyl alcohol-derived free radicals [PMID 10859176] [PMID 16023845]. The first step of the biosynthesis therefore includes two proteins, one enzyme which may be a unspecific oxidase and/or laccase and the dirigent protein mediating the radical-radical coupling with two coniferyl alcohol radical substrates [PMID 12135368] [PMID 14992596]. Two distinct enzyme classes of (+)-pinoresinol/(+)-lariciresinol reductase (PLR) have been identified that catalyze the second step in the matairesinol biosynthesis. Those enzymes are bifunctional and catalyze the enantioselective reduction of (+)-pinoresinol and (+)-lariciresinol towards (-)-secoisolaricinol as discovered in Forsythia [PMID 8910615] - left branch of the pathway- or engenders the formation of the opposite enantiomer (+)-secoisolariciresinol from (-)-pinoresinol and (-)-lariciresinol intermediates as demonstrated in western red cedar [PMID 9872995] - right branch of the pathway. Those enantiospecific enzymes have also been found in different species of the same genus [PMID 15949826]. Another bifunctional enzyme, i.e. (-)-secoisolariciresinol dehydrogenase (SDH) affords the formation of (-)-matairesinol [PMID 2037574] via the stable intermediate (-)-lactol [PMID 11278426]. The reaction mechanism was investigated in detail by means of the crystallized protein and it was shown that a catalytic triad with a strictly conserved tyrosine residue [PMID 15653677] was essential for catalytic activity [PMID 16493463].
